Tetrahydrofolate interconversion in Helicobacter bizzozeronii CIII-1

Class: One-carbon metabolism. Proteins placed by automatic annotation (unreviewed entries).

Member: glycine hydroxymethyltransferase (EC 2.1.2.1). Genes: glyA (HBZC1_02050, F8KR21)
  (6R)-5,10-methylene-5,6,7,8-tetrahydrofolate + glycine + H2O = (6S)-5,6,7,8-tetrahydrofolate + L-serine [RHEA:15481]
Member: methenyltetrahydrofolate cyclohydrolase (EC 3.5.4.9); methylenetetrahydrofolate dehydrogenase (NADP(+)) (EC 1.5.1.5). Genes: folD (HBZC1_03300, F8KRD8)
  (6R)-5,10-methenyltetrahydrofolate + H2O = (6R)-10-formyltetrahydrofolate + H(+) [RHEA:23700]
  (6R)-5,10-methylene-5,6,7,8-tetrahydrofolate + NADP(+) = (6R)-5,10-methenyltetrahydrofolate + NADPH [RHEA:22812]
